Organism: Leptospira kirschneri str. 200802841. Proteins placed by automatic annotation (unreviewed entries).

Sub-pathway: cob(II)yrinate a,c-diamide from sirohydrochlorin (anaerobic route)
Step 6 of 10: cobalt-precorrin-5B (C(1))-methyltransferase (EC 2.1.1.195). Genes: cbiD (LEP1GSC131_0310, A0A828XRW4)
  Co-precorrin-5B + S-adenosyl-L-methionine = Co-precorrin-6A + S-adenosyl-L-homocysteine [RHEA:26285]
Step 10 of 10: cobyrinate a,c-diamide synthase (glutamine-hydrolyzing) (EC 6.3.5.11). Genes: cobB (LEP1GSC131_0318, A0A828Y0Z3)
  cob(II)yrinate + 2 L-glutamine + 2 ATP + 2 H2O = cob(II)yrinate a,c diamide + 2 L-glutamate + 2 ADP + 2 phosphate + 2 H(+) [RHEA:26289]

Sub-pathway: adenosylcobalamin from cob(II)yrinate a,c-diamide
Step 2 of 7: corrinoid adenosyltransferase (EC 2.5.1.17). Genes: LEP1GSC131_2586 (A0A828YA23)
  2 cob(II)alamin + reduced [electron-transfer flavoprotein] + 2 ATP = 2 adenosylcob(III)alamin + 2 triphosphate + oxidized [electron-transfer flavoprotein] + 3 H(+) [RHEA:28671]
  2 cob(II)yrinate a,c diamide + reduced [electron-transfer flavoprotein] + 2 ATP = 2 adenosylcob(III)yrinate a,c-diamide + 2 triphosphate + oxidized [electron-transfer flavoprotein] + 3 H(+) [RHEA:11528]
Step 5 of 7: adenosylcobinamide-phosphate guanylyltransferase (EC 2.7.7.62); adenosylcobinamide kinase (EC 2.7.1.156). Genes: LEP1GSC131_0320 (A0A828Y586)
  adenosylcob(III)inamide phosphate + GTP + H(+) = adenosylcob(III)inamide-GDP + diphosphate [RHEA:22712]
  adenosylcob(III)inamide + ATP = adenosylcob(III)inamide phosphate + ADP + H(+) [RHEA:15769]
  adenosylcob(III)inamide + GTP = adenosylcob(III)inamide phosphate + GDP + H(+) [RHEA:15765]
Step 7 of 7: adenosylcobinamide-GDP ribazoletransferase (EC 2.7.8.26). Genes: cobS (LEP1GSC131_4117, A0A828Y3K6)
  alpha-ribazole 5'-phosphate + adenosylcob(III)inamide-GDP = adenosylcob(III)alamin 5'-phosphate + GMP + H(+) [RHEA:23560]
  alpha-ribazole + adenosylcob(III)inamide-GDP = adenosylcob(III)alamin + GMP + H(+) [RHEA:16049]

Not placed at a step:
Other members. Genes: cobJ (LEP1GSC131_0315, A0A828XX62), cobI (LEP1GSC131_0313, A0A828XYJ2), cobD (LEP1GSC131_0322, A0A828Y0Y2), cobM (LEP1GSC131_0316, A0A828Y104), cobH (LEP1GSC131_0311, A0A828Y3Y3), cobQ (LEP1GSC131_0321, A0A828Y4B6), LEP1GSC131_0312 (A0A828Y4C3)

Pathway: adenosylcobalamin biosynthesis (cofactor biosynthesis) in Leptospira kirschneri str. 200802841.
